# Alanine, aspartate and glutamate metabolism - Streptomyces nodosus
KEGG pathway snq00250
Organism: Streptomyces nodosus (Prokaryotes > Bacteria > Actinomycetota > Streptomyces)
Derived from the reference map by orthology, which does not show that the pathway is active here.
Class: Metabolism > Amino acid metabolism

GABA (gamma-Aminobutyrate) shunt (module M00027, complete in this genome)
1. L-Glutamate => 4-Aminobutanoate. L-Glutamate <=> 4-Aminobutanoate + CO2 (R00261, EC 4.1.1.15). Catalysed by glutamate decarboxylase: CP978_18840.
2. 4-Aminobutanoate <=> Succinate semialdehyde. 4-Aminobutanoate + 2-Oxoglutarate <=> Succinate semialdehyde + L-Glutamate (R01648, EC 2.6.1.19). Catalysed by 4-aminobutyrate aminotransferase: CP978_26935; 4-aminobutyrate aminotransferase / (S)-3-amino-2-methylpropionate transaminase / 5-aminovalerate transaminase: gabT (CP978_24390).
3. Succinate semialdehyde => Succinate. Succinate semialdehyde + NAD+ + H2O <=> Succinate + NADH + H+ (R00713, EC 1.2.1.16). Catalysed by succinate-semialdehyde dehydrogenase / glutarate-semialdehyde dehydrogenase: CP978_00975, CP978_01485, CP978_05705, CP978_20460. Alternatively: Succinate semialdehyde + NADP+ + H2O <=> Succinate + NADPH + H+ (R00714, EC 1.2.1.16, 1.2.1.79). Catalysed by succinate-semialdehyde dehydrogenase / glutarate-semialdehyde dehydrogenase: CP978_00975, CP978_01485, CP978_05705, CP978_20460.

Further reactions
* L-Glutamate <=> Ammonia + 2-Oxoglutarate. L-Glutamate + NAD+ + H2O <=> 2-Oxoglutarate + Ammonia + NADH + H+ (R00243, EC 1.4.1.2). Catalysed by glutamate dehydrogenase: CP978_13725.
* L-Glutamate <=> Ammonia + 2-Oxoglutarate. L-Glutamate + NADP+ + H2O <=> 2-Oxoglutarate + Ammonia + NADPH + H+ (R00248, EC 1.4.1.13, 1.4.1.4). Catalysed by glutamate dehydrogenase (NADP+): CP978_20025; glutamate synthase (NADPH) large chain: CP978_09775; glutamate synthase (NADPH) small chain: CP978_09560, CP978_09770.
* L-Glutamine + 2-Oxoglutarate => L-Glutamate. 2 L-Glutamate + NADP+ <=> L-Glutamine + 2-Oxoglutarate + NADPH + H+ (R00114, EC 1.4.1.13). Catalysed by glutamate synthase (NADPH) large chain: CP978_09775; glutamate synthase (NADPH) small chain: CP978_09560, CP978_09770.
* L-Glutamate => L-Glutamine. ATP + L-Glutamate + Ammonia <=> ADP + Orthophosphate + L-Glutamine (R00253, EC 6.3.1.2). Catalysed by glutamine synthetase: CP978_07600, glnA (CP978_10600), glnA (CP978_10720), CP978_30310, CP978_31740.
* L-Glutamine => Ammonia + L-Glutamate. L-Glutamine + H2O <=> L-Glutamate + Ammonia (R00256, EC 3.5.1.2, 6.3.5.5). Catalysed by glutaminase: CP978_31845; carbamoyl-phosphate synthase large subunit: CP978_06945; carbamoyl-phosphate synthase small subunit: CP978_06950; phosphoribosylformylglycinamidine synthase subunit PurQ / glutaminase: purQ (CP978_16670).
* L-Glutamine => Carbamoyl phosphate. 2 ATP + L-Glutamine + HCO3- + H2O <=> 2 ADP + Orthophosphate + L-Glutamate + Carbamoyl phosphate (R00575, EC 6.3.5.5). Catalysed by carbamoyl-phosphate synthase large subunit: CP978_06945; carbamoyl-phosphate synthase small subunit: CP978_06950.
* L-Glutamine => D-Glucosamine 6-phosphate. L-Glutamine + D-Fructose 6-phosphate <=> L-Glutamate + D-Glucosamine 6-phosphate (R00768, EC 2.6.1.16). Catalysed by glutamine---fructose-6-phosphate transaminase (isomerizing): glmS (CP978_12935), glmS (CP978_20265).
* L-Glutamine => 5-Phosphoribosylamine. 5-Phosphoribosylamine + Diphosphate + L-Glutamate <=> L-Glutamine + 5-Phospho-alpha-D-ribose 1-diphosphate + H2O (R01072, EC 2.4.2.14). Catalysed by amidophosphoribosyltransferase: CP978_16650.
* (S)-1-Pyrroline-5-carboxylate <=> L-Glutamate. (S)-1-Pyrroline-5-carboxylate + NAD+ + 2 H2O <=> L-Glutamate + NADH + H+ (R00707, EC 1.2.1.88). Catalysed by 1-pyrroline-5-carboxylate dehydrogenase: pruA (CP978_23730).
* (S)-1-Pyrroline-5-carboxylate <=> L-Glutamate. (S)-1-Pyrroline-5-carboxylate + NADP+ + 2 H2O <=> L-Glutamate + NADPH + H+ (R00708, EC 1.2.1.88). Catalysed by 1-pyrroline-5-carboxylate dehydrogenase: pruA.
* L-Alanine <=> Pyruvate. L-Alanine + 2-Oxoglutarate <=> Pyruvate + L-Glutamate (R00258, EC 2.6.1.2). Catalysed by alanine-synthesizing transaminase: CP978_21445, CP978_26745.
* Pyruvate => L-Alanine. L-Alanine + NAD+ + H2O <=> Pyruvate + Ammonia + NADH + H+ (R00396, EC 1.4.1.1). Catalysed by alanine dehydrogenase: ald (CP978_08385).
* L-Aspartate <=> Oxaloacetate. L-Aspartate + 2-Oxoglutarate <=> Oxaloacetate + L-Glutamate (R00355, EC 2.6.1.1). Catalysed by aspartate aminotransferase: CP978_19870.
* L-Aspartate => Oxaloacetate. L-Aspartate + H2O + Oxygen <=> Oxaloacetate + Ammonia + Hydrogen peroxide (R00357, EC 1.4.3.16). Catalysed by L-aspartate oxidase: CP978_18990.
* L-Aspartate => Fumarate. L-Aspartate <=> Fumarate + Ammonia (R00490, EC 4.3.1.1). Catalysed by aspartate ammonia-lyase: aspA (CP978_31840).
* L-Aspartate <=> L-Asparagine. ATP + L-Aspartate + L-Glutamine + H2O <=> AMP + Diphosphate + L-Asparagine + L-Glutamate (R00578, EC 6.3.5.4). Catalysed by asparagine synthase (glutamine-hydrolysing): asnB (CP978_17925), asnB (CP978_32095), CP978_34430.
* L-Aspartate => N6-(1,2-Dicarboxyethyl)-AMP. GTP + IMP + L-Aspartate <=> GDP + Orthophosphate + N6-(1,2-Dicarboxyethyl)-AMP (R01135, EC 6.3.4.4). Catalysed by adenylosuccinate synthase: CP978_18375.
* N6-(1,2-Dicarboxyethyl)-AMP => Fumarate. N6-(1,2-Dicarboxyethyl)-AMP <=> Fumarate + AMP (R01083, EC 4.3.2.2). Catalysed by adenylosuccinate lyase: CP978_05975.
* L-Aspartate => N-Carbamoyl-L-aspartate. Carbamoyl phosphate + L-Aspartate <=> Orthophosphate + N-Carbamoyl-L-aspartate (R01397, EC 2.1.3.2). Catalysed by aspartate carbamoyltransferase catalytic subunit: CP978_06965.
* L-Aspartate => N-(L-Arginino)succinate. ATP + L-Citrulline + L-Aspartate <=> AMP + Diphosphate + N-(L-Arginino)succinate (R01954, EC 6.3.4.5). Catalysed by argininosuccinate synthase: CP978_07385.
* N-(L-Arginino)succinate => Fumarate. N-(L-Arginino)succinate <=> Fumarate + L-Arginine (R01086, EC 4.3.2.1). Catalysed by argininosuccinate lyase: argH (CP978_07380).

Compounds on the reference map, across all species
Ammonia; Pyruvate; L-Glutamate; 2-Oxoglutarate; Oxaloacetate; L-Alanine; Succinate; L-Aspartate; L-Glutamine; Fumarate; L-Asparagine; Citrate; Carbamoyl phosphate; Succinate semialdehyde; 4-Aminobutanoate; D-Glucosamine 6-phosphate; D-Aspartate; N-Carbamoyl-L-aspartate; 2-Oxoglutaramate; N-Acetyl-L-aspartate; 2-Oxosuccinamate; 5-Phosphoribosylamine; N-(L-Arginino)succinate; N6-(1,2-Dicarboxyethyl)-AMP; (S)-1-Pyrroline-5-carboxylate; N-Acetylaspartylglutamate; beta-Citryl-L-glutamate; N-Acetylaspartylglutamylglutamate

Modules complete in this genome
* GABA (gamma-Aminobutyrate) shunt (M00027)

Related pathways
* Glycolysis / Gluconeogenesis; Citrate cycle (TCA cycle); Arginine biosynthesis; Purine metabolism; Pyrimidine metabolism; Glycine, serine and threonine metabolism; Monobactam biosynthesis; Lysine biosynthesis; Arginine and proline metabolism; Histidine metabolism; beta-Alanine metabolism; Cyanoamino acid metabolism; D-Amino acid metabolism; Glutathione metabolism; Amino sugar and nucleotide sugar metabolism; Pyruvate metabolism; Glyoxylate and dicarboxylate metabolism; Butanoate metabolism; C5-Branched dibasic acid metabolism; Nicotinate and nicotinamide metabolism; Pantothenate and CoA biosynthesis; Porphyrin metabolism; Nitrogen metabolism
